Pyridoxal 5'-phosphate salvage in Achlya hypogyna

Class: Cofactor metabolism. Proteins placed by automatic annotation (unreviewed entries).

Other members. Genes: ACHHYP_20870 (A0A1V9Y4L7)
